5-phospho-alpha-D-ribose 1-diphosphate biosynthesis in Pasteurella bettyae CCUG 2042

Class: Metabolic intermediate biosynthesis. Proteins placed by automatic annotation (unreviewed entries).

Sub-pathway: 5-phospho-alpha-D-ribose 1-diphosphate from D-ribose 5-phosphate (route I)
Step 1 of 1: ribose-phosphate diphosphokinase (EC 2.7.6.1). Genes: prs (HMPREF1052_0922, I3DCC2)
  D-ribose 5-phosphate + ATP = 5-phospho-alpha-D-ribose 1-diphosphate + AMP + H(+) [RHEA:15609]
